S-adenosyl-L-methionine biosynthesis in Endomicrobium proavitum

Class: Amino-acid biosynthesis. Proteins placed by automatic annotation (unreviewed entries).

Sub-pathway: S-adenosyl-L-methionine from L-methionine
Step 1 of 1: methionine adenosyltransferase (EC 2.5.1.6). Genes: metK (Epro_0381, A0A0G3WIP3)
  L-methionine + ATP + H2O = S-adenosyl-L-methionine + phosphate + diphosphate [RHEA:21080]
